Inorganic Ion Transport and Metabolism in Thermithiobacillus tepidarius DSM 3134
Subsystem of EMBL GEMs Thermithiobacillus tepidarius DSM 3134, a genome-scale metabolic model of Thermithiobacillus tepidarius DSM 3134. It holds 42 reactions and 26 genes.
The model file names no subsystems; reactions are grouped by the subsystem or pathway that their identifiers have in BiGG, VMH, KEGG or MetaCyc, so a group may be only a fragment of its pathway.

1. Aerobactin reductase
   2 Aerobactin + Reduced riboflavin => 2 Aerobactin minus Fe3 + 2 Fe2+ + 2 H+ + Riboflavin  (cytosol)

2. Aerobactin secretion (to periplasm)
   Aerobactin minus Fe3 [cytosol] + H+ [periplasm] => H+ [cytosol] + Aerobactin minus Fe3 [periplasm]

3. Arsenate reductase, EC 1.20.4.1
   Arsenate + 2 Reduced glutathione => Arsenite + Oxidized glutathione + H2O  (cytosol)
   Genes: WP_028989212.1

4. Calcium (Ca+2) transport out via proton antiport (periplasm)
   Calcium [cytosol] + H+ [periplasm] => H+ [cytosol] + Calcium [periplasm]
   Genes: WP_081662792.1

5. Calcium / sodium antiporter (1:1)
   Calcium [cytosol] + Sodium [periplasm] <=> Sodium [cytosol] + Calcium [periplasm]
   Genes: WP_028988803.1 or WP_028990215.1

6. Chloride transport out via proton antiport (2:1) (periplasm)
   H+ [cytosol] + 2 Chloride [periplasm] => 2 Chloride [cytosol] + H+ [periplasm]

7. Cuprous Oxidase (Cu+1), EC 1.16.3
   4 Cu+ + 4 H+ + O2 => 4 Cu2+ + 2 H2O  (periplasm)
   Genes: WP_051180965.1

8. Copper transport in via permease (no H+)
   Cu2+ [periplasm] => Cu2+ [cytosol]
   Genes: WP_028989292.1

9. Copper (Cu+2) ABC transporter (periplasm), EC 3.6.3.4
   ATP [cytosol] + Cu2+ [cytosol] + H2O [cytosol] => ADP [cytosol] + H+ [cytosol] + Phosphate [cytosol] + Cu2+ [periplasm]
   Genes: WP_028989495.1

10. Iron (II) transport via ABC system (periplasm)
   ATP [cytosol] + H2O [cytosol] + Fe2+ [periplasm] => ADP [cytosol] + Fe2+ [cytosol] + H+ [cytosol] + Phosphate [cytosol]
   Genes: WP_038020169.1 or WP_051181582.1

11. Iron (+2) transport in via permease (no H+)
   Fe2+ [periplasm] => Fe2+ [cytosol]
   Genes: WP_028989292.1

12. Fe-enterobactin transport via ABC system (periplasm), EC 3.6.3.34
   ATP [cytosol] + H2O [cytosol] + Fe-enterobactin [periplasm] => ADP [cytosol] + Fe-enterobactin [cytosol] + H+ [cytosol] + Phosphate [cytosol]

13. Fe-enterobactin reduction (Fe(III)-unloading)
   2 Fe-enterobactin + Reduced riboflavin => 2 Enterochelin + 2 Fe2+ + 2 H+ + Riboflavin  (cytosol)

14. Enterochelin transport (secretion periplasm)
   Enterochelin [periplasm] + H+ [periplasm] => H+ [cytosol] + Enterochelin [extracellular space]
   Genes: WP_028989305.1 or WP_081662580.1

15. Ferroxidase, EC 1.16.3.1
   4 Fe2+ + 4 H+ + O2 => 4 Fe3+ + 2 H2O  (periplasm)
   Genes: WP_051180965.1

16. Ferrioxamine Fe III reduction and offloading
   Reduced riboflavin + 2 Ferrioxamine-E-fe => 2 Fe2+ + 2 H+ + Riboflavin + 2 Ferrioxamine-E  (cytosol)

17. Mercury (Hg+2) ABC transporter (periplasm)
   ATP [cytosol] + H2O [cytosol] + Hg2+ [cytosol] => ADP [cytosol] + H+ [cytosol] + Phosphate [cytosol] + Hg2+ [periplasm]
   Genes: WP_028989495.1

18. Magnesium (Mg+2) ABC transporter (ubtake, periplasm), EC 3.6.3.2
   ATP [cytosol] + H2O [cytosol] + Magnesium [periplasm] => ADP [cytosol] + H+ [cytosol] + Magnesium [cytosol] + Phosphate [cytosol]
   Genes: WP_028988737.1 or WP_051180677.1

19. Molybdate transport via ABC system (periplasm), EC 3.6.3.29
   ATP [cytosol] + H2O [cytosol] + Molybdate [periplasm] => ADP [cytosol] + H+ [cytosol] + Molybdate [cytosol] + Phosphate [cytosol]

20. Sodium transport out via proton antiport (cytoplasm to periplasm)
   Sodium [cytosol] + H+ [periplasm] => H+ [cytosol] + Sodium [periplasm]
   Genes: WP_028989023.1 or WP_081662792.1

21. Ammonia reversible transport (periplasm)
   Ammonium [periplasm] <=> Ammonium [cytosol]
   Genes: WP_081662486.1 (can also be spontaneous)

22. Nickle (Ni+2) ABC transporter (periplasm), EC 3.6.3.24
   ATP [cytosol] + H2O [cytosol] + Nickel [cytosol] => ADP [cytosol] + H+ [cytosol] + Phosphate [cytosol] + Nickel [periplasm]
   Genes: WP_028989495.1

23. Nickle (Ni+2) transport out via proton antiport (periplasm)
   Nickel [cytosol] + H+ [periplasm] => H+ [cytosol] + Nickel [periplasm]
   Genes: WP_038019554.1

24. NO transport (diffusion)
   Nitric oxide [periplasm] <=> Nitric oxide [cytosol]
   Genes: none (spontaneous)

25. O2 transport via diffusion (periplasm)
   O2 [periplasm] <=> O2 [cytosol]
   Genes: none (spontaneous)

26. Phosphate transport via ABC system (uptake, periplasm), EC 3.6.3.27
   ATP [cytosol] + H2O [cytosol] + Phosphate [periplasm] => ADP [cytosol] + H+ [cytosol] + 2 Phosphate [cytosol]
   Genes: WP_028989204.1 and WP_028989205.1 and WP_081662579.1 and WP_081662580.1

27. Sulfate transport in via proton symport (periplasm to cytoplasm)
   H+ [periplasm] + Sulfate [periplasm] => H+ [cytosol] + Sulfate [cytosol]
   Genes: WP_028989076.1

28. Cadmium (Cd+2) ABC transporter (periplasm), EC 3.6.3.46
   ATP [cytosol] + Cadmium [cytosol] + H2O [cytosol] => ADP [cytosol] + H+ [cytosol] + Phosphate [cytosol] + Cadmium [periplasm]
   Genes: WP_028989495.1

29. Cadmium (+2) transport in via permease (no H+)
   Cadmium [periplasm] => Cadmium [cytosol]
   Genes: WP_028989292.1

30. Cadmium (Cd+2) transport out via proton antiport (periplasm)
   Cadmium [cytosol] + H+ [periplasm] => H+ [cytosol] + Cadmium [periplasm]
   Genes: WP_038019554.1

31. Cobalt (Co+2) ABC transporter (periplasm)
   ATP [cytosol] + Co2+ [cytosol] + H2O [cytosol] => ADP [cytosol] + H+ [cytosol] + Phosphate [cytosol] + Co2+ [periplasm]
   Genes: WP_028989495.1 or WP_028989501.1

32. Cobalt transport in via permease (no H+)
   Co2+ [periplasm] => Co2+ [cytosol]
   Genes: WP_028989292.1

33. Cobalt (Co+2) transport out via proton antiport (periplasm)
   Co2+ [cytosol] + H+ [periplasm] => H+ [cytosol] + Co2+ [periplasm]
   Genes: WP_038019554.1

34. Potassium transport in via proton symport (periplasm)
   H+ [periplasm] + Potassium [periplasm] => H+ [cytosol] + Potassium [cytosol]
   Genes: WP_028989878.1 or (WP_028989877.1 and WP_028989878.1)

35. Potassium transport out via proton antiport (periplasm)
   Potassium [cytosol] + H+ [periplasm] => H+ [cytosol] + Potassium [periplasm]
   Genes: WP_028988741.1 or WP_081662792.1

36. Manganese (Mn+2) transport out via proton antiport (periplasm)
   Mn2+ [cytosol] + H+ [periplasm] => H+ [cytosol] + Mn2+ [periplasm]
   Genes: WP_038019554.1

37. Manganese transport in via permease (no H+)
   Mn2+ [periplasm] => Mn2+ [cytosol]
   Genes: WP_028989292.1

38. Nitrite transport in via proton symport, reversible (periplasm)
   H+ [periplasm] + Nitrite [periplasm] <=> H+ [cytosol] + Nitrite [cytosol]
   Genes: WP_051180787.1

39. Nitrate transport in via nitrite antiport (periplasm)
   Nitrite [cytosol] + Nitrate [periplasm] => Nitrate [cytosol] + Nitrite [periplasm]
   Genes: WP_028989413.1

40. Zinc (Zn+2) ABC transporter, efflux (periplasm), EC 3.6.3.5
   ATP [cytosol] + H2O [cytosol] + Zinc [cytosol] => ADP [cytosol] + H+ [cytosol] + Phosphate [cytosol] + Zinc [periplasm]
   Genes: WP_028989495.1

41. Zinc transport in via permease (no H+)
   Zinc [periplasm] => Zinc [cytosol]
   Genes: WP_028989292.1

42. Zinc (Zn+2) transport out via proton antiport (periplasm)
   Zinc [cytosol] + H+ [periplasm] => H+ [cytosol] + Zinc [periplasm]
   Genes: WP_038019554.1

Genes: WP_028989212.1, WP_081662792.1, WP_028988803.1, WP_028990215.1, WP_028989495.1, WP_038019554.1, WP_028989292.1, WP_028989501.1, WP_051180965.1, WP_038020169.1, WP_051181582.1, WP_028989305.1, WP_081662580.1, WP_028989878.1, WP_028989877.1, WP_028988741.1, WP_028988737.1, WP_051180677.1, WP_028989023.1, WP_081662486.1, WP_051180787.1, WP_028989413.1, WP_028989204.1, WP_028989205.1, WP_081662579.1, WP_028989076.1